RNA degradation - Leuconostoc gasicomitatum
KEGG pathway lgs03018
Organism: Leuconostoc gasicomitatum (Prokaryotes > Bacteria > Bacilli > Leuconostoc)
The steps and any description are KEGG's general ones. This genome's genes are matched to them by orthology.
Class: Genetic Information Processing > Folding, sorting and degradation

The correct processing, quality control and turnover of cellular RNA molecules are critical to many aspects in the expression of genetic information. In eukaryotes, two major pathways of mRNA decay exist and both pathways are initiated by poly(A) shortening of the mRNA. In the 5' to 3' pathway, this is followed by decapping which then permits the 5' to 3' exonucleolytic degradation of transcripts. In the 3' to 5' pathway, the exosome, a large multisubunit complex, plays a key role. The exosome exists in archaeal cells, too. In bacteria, endoribonuclease E, a key enzyme involved in RNA decay and processing, organizes a protein complex called degradosome. RNase E or R interacts with the phosphate-dependent exoribonuclease polynucleotide phosphorylase, DEAD-box helicases, and additional factors in the RNA-degrading complex.

Genes
  eno (LEGAS_1673): phosphopyruvate hydratase [K01689; EC 4.2.1.11]
  rnr (LEGAS_1398): ribonuclease R [K12573; EC 3.1.13.1]
  LEGAS_1439: ATP-dependent RNA helicase/Autoaggregation-mediating protein [K05592; EC 5.6.2.7]
  recQ (LEGAS_0188): ATP-dependent DNA helicase RecQ [K03654; EC 5.6.2.4]
  LEGAS_1396: Nucleic acid binding protein, involved in cell division. [K18682; EC 3.1.-.-]
  rnjB (LEGAS_0493): Ribonuclease J1 [K12574; EC 3.1.-.-]
  LEGAS_1057: predicted hydrolase [K12574; EC 3.1.-.-]
  rnjA (LEGAS_1237): Ribonuclease J2 [K12574; EC 3.1.-.-]
  dnaK (LEGAS_0807): chaperone protein DnaK [K04043]
  groL (LEGAS_0422): 60 kDa chaperonin [K04077; EC 5.6.1.7]
  ppk (LEGAS_1669): polyphosphate kinase [K00937; EC 2.7.4.1]
